One subsystem of Chlorella Ohadii GEM (fayazsoleymani/c_ohadii_GEM), a genome-scale metabolic model of Chlorella ohadii: 4 reactions and 7 genes.
The model file names no subsystems; reactions are grouped by the subsystem or pathway that their identifiers have in BiGG, VMH, KEGG or MetaCyc, so a group may be only a fragment of its pathway.

1. 5-hydroxy-L-tryptophan decarboxylase;5-hydroxytryptophan decarboxylase, EC 4.1.1.28
   5-hydroxy-L-tryptophan [cytoplasm] + H+ [cytoplasm] → pmet_RXN3DJ-170 [0]
   Genes: KAI7835366.1 or KAI7846406.1
   KEGG R02701

2. serotonin N-acetyltransferase, EC 2.3.1.87
   acetyl-CoA [thylakoidPlastid] + serotonin [thylakoidPlastid] → pmet_RXN3DJ-35528 [0]
   Genes: KAI7837122.1 and KAI7843693.1
   KEGG R02911

3. hydroxyindole O-methyltransferase;acetylserotonin O-methyltransferase, EC 2.1.1.4
   S-adenosyl-L-methionine [cytoplasm] + N-acetyl-serotonin [cytoplasm] → pmet_ACETYLSEROTONIN-O-METHYLTRANSFERASE-RXN [0]
   Genes: KAI7839004.1 or KAI7845081.1
   KEGG R03130

4. tryptophan 5-hydroxylase, EC 1.14.16.4
   5678-TETRAHYDROPTERIDINE + oxygen + L-tryptophan → 4a-Hydroxytetrahydroopteridines + 5-hydroxy-L-tryptophan  (mitochondrion)
   Genes: KAI7840231.1
   KEGG R07213

Subsystem: serotonin and melatonin biosynthesis